Organism: Polaribacter vadi. Proteins placed by automatic annotation (unreviewed entries).

Member: phosphatidylglycerol--prolipoprotein diacylglyceryl transferase (EC 2.5.1.145). Genes: lgt (LPB3_03890, A0A1B8U0W0)
  L-cysteinyl-[prolipoprotein] + a 1,2-diacyl-sn-glycero-3-phospho-(1'-sn-glycerol) = an S-1,2-diacyl-sn-glyceryl-L-cysteinyl-[prolipoprotein] + sn-glycerol 1-phosphate + H(+) [RHEA:56712]

Pathway: lipoprotein biosynthesis (diacylglyceryl transfer) (protein modification) in Polaribacter vadi.
